Dimethylallyl diphosphate biosynthesis in Mycosarcoma maydis

Class: Isoprenoid biosynthesis. Proteins placed by automatic annotation (unreviewed entries).

Sub-pathway: dimethylallyl diphosphate from isopentenyl diphosphate
Step 1 of 1: isopentenyl-diphosphate Delta-isomerase (EC 5.3.3.2). Genes: UMAG_04838 (A0A0D1DSD2)
  isopentenyl diphosphate = dimethylallyl diphosphate [RHEA:23284]
